MapMan bin: Cellular respiration > oxidative phosphorylation > NADH dehydrogenase complex > non-core modules > carbonic anhydrase component (gamma-CA)
Species: Oryza sativa ssp. japonica
Database: MapMan bin assignment (PLAZA 5.0)
Identifier: 2.4.1.4.10
Parent bin: Cellular respiration > oxidative phosphorylation > NADH dehydrogenase complex > non-core modules

Genes assigned to this bin (3):
- LOC4327904 (gamma carbonic anhydrase 1, mitochondrial)
- LOC4344079 (gamma carbonic anhydrase 2, mitochondrial)
- LOC4351619 (gamma carbonic anhydrase 2, mitochondrial)
